Adenosylcobalamin biosynthesis in Moorena producens 3L

Class: Cofactor biosynthesis. Proteins placed by automatic annotation (unreviewed entries).

Sub-pathway: cob(II)yrinate a,c-diamide from sirohydrochlorin (anaerobic route)
Step 6 of 10: cobalt-precorrin-5B (C(1))-methyltransferase (EC 2.1.1.195). Genes: cbiD (LYNGBM3L_14290, F4XL92)
  Co-precorrin-5B + S-adenosyl-L-methionine = Co-precorrin-6A + S-adenosyl-L-homocysteine [RHEA:26285]
Step 10 of 10: cobyrinate a,c-diamide synthase (glutamine-hydrolyzing) (EC 6.3.5.11). Genes: cbiA (LYNGBM3L_51800, F4XYH7)
  cob(II)yrinate + 2 L-glutamine + 2 ATP + 2 H2O = cob(II)yrinate a,c diamide + 2 L-glutamate + 2 ADP + 2 phosphate + 2 H(+) [RHEA:26289]

Sub-pathway: adenosylcobalamin from cob(II)yrinate a,c-diamide
Step 5 of 7: adenosylcobinamide-phosphate guanylyltransferase (EC 2.7.7.62); adenosylcobinamide kinase (EC 2.7.1.156). Genes: LYNGBM3L_51470 (F4XYC0)
  adenosylcob(III)inamide phosphate + GTP + H(+) = adenosylcob(III)inamide-GDP + diphosphate [RHEA:22712]
  adenosylcob(III)inamide + GTP = adenosylcob(III)inamide phosphate + GDP + H(+) [RHEA:15765]
  adenosylcob(III)inamide + ATP = adenosylcob(III)inamide phosphate + ADP + H(+) [RHEA:15769]
Step 7 of 7: adenosylcobinamide-GDP ribazoletransferase (EC 2.7.8.26). Genes: cobS (LYNGBM3L_01490, F4XIH2)
  alpha-ribazole + adenosylcob(III)inamide-GDP = adenosylcob(III)alamin + GMP + H(+) [RHEA:16049]
  alpha-ribazole 5'-phosphate + adenosylcob(III)inamide-GDP = adenosylcob(III)alamin 5'-phosphate + GMP + H(+) [RHEA:23560]

Not placed at a step:
Member: threonine-phosphate decarboxylase (EC 4.1.1.81). Genes: LYNGBM3L_61170 (F4Y0D4)
  O-phospho-L-threonine + H(+) = (R)-1-aminopropan-2-yl phosphate + CO2 [RHEA:11492]
Member: tRNA (guanine(46)-N(7))-methyltransferase (EC 2.1.1.33). Genes: LYNGBM3L_19420 (F4XSN2)
  guanosine(46) in tRNA + S-adenosyl-L-methionine = N(7)-methylguanosine(46) in tRNA + S-adenosyl-L-homocysteine [RHEA:42708]
Other members. Genes: LYNGBM3L_05750 (F4XJ43), LYNGBM3L_07930 (F4XJM0), cobQ (LYNGBM3L_10490, F4XKP6), LYNGBM3L_75940 (F4XRI1), LYNGBM3L_75950 (F4XRI2), cobD (LYNGBM3L_12060, F4XS51), LYNGBM3L_29240 (F4XTE7), LYNGBM3L_51400 (F4XYK7), LYNGBM3L_67810 (F4Y1D7)
